Pathway: Tryptophan metabolism - Falsihalocynthiibacter arcticus
KEGG pathway hat00380
Organism: Falsihalocynthiibacter arcticus (Prokaryotes > Bacteria > Alphaproteobacteria > Falsihalocynthiibacter)
The steps and any description are KEGG's general ones. This genome's genes are matched to them by orthology.
Only part of this genome's gene assignments is listed here.
Class: Metabolism > Amino acid metabolism

[Reactions]
- L-Formylkynurenine => L-Kynurenine. L-Formylkynurenine + H2O <=> Formate + L-Kynurenine (R01959, EC 3.5.1.9). Catalysed by arylformamidase: RC74_09005.
- 5-Hydroxy-L-tryptophan => Serotonin. 5-Hydroxy-L-tryptophan <=> Serotonin + CO2 (R02701, EC 4.1.1.28). Catalysed by aromatic-L-amino-acid/L-tryptophan decarboxylase: RC74_17915.
- L-Tryptophan => Tryptamine. L-Tryptophan <=> Tryptamine + CO2 (R00685, EC 4.1.1.105, 4.1.1.28). Catalysed by aromatic-L-amino-acid/L-tryptophan decarboxylase: RC74_17915.
- Indole-3-acetaldehyde => Indole-3-acetate. Indole-3-acetaldehyde + NAD+ + H2O <=> Indole-3-acetate + NADH + H+ (R02678, EC 1.2.1.3). Catalysed by aldehyde dehydrogenase (NAD+): RC74_03325, RC74_09040.
- Formylanthranilate => Anthranilate. Formylanthranilate + H2O <=> Formate + Anthranilate (R00988, EC 3.5.1.9). Catalysed by arylformamidase: RC74_09005.
- 2-Oxoadipate => Glutaryl-CoA. 2-Oxoadipate + CoA + NAD+ <=> Glutaryl-CoA + CO2 + NADH + H+ (R01933, EC 1.2.1.-). Catalysed by dihydrolipoyl dehydrogenase: RC74_09310, RC74_15180.
- Acetoacetyl-CoA => Acetyl-CoA. 2 Acetyl-CoA <=> CoA + Acetoacetyl-CoA (R00238, EC 2.3.1.9). Catalysed by acetyl-CoA C-acetyltransferase: RC74_02115, RC74_05345, RC74_06590, RC74_08420, RC74_20720.
- 5-Hydroxy-N-formylkynurenine => 5-Hydroxykynurenine. 5-Hydroxy-N-formylkynurenine + H2O <=> 5-Hydroxykynurenine + Formate (R04911, EC 3.5.1.9). Catalysed by arylformamidase: RC74_09005.
- 5-Hydroxykynurenine => 5-Hydroxykynurenamine. 5-Hydroxykynurenamine + CO2 <=> 5-Hydroxykynurenine (R04909, EC 4.1.1.28). Catalysed by aromatic-L-amino-acid/L-tryptophan decarboxylase: RC74_17915.
- 5-Hydroxyindoleacetaldehyde => 5-Hydroxyindoleacetate. 5-Hydroxyindoleacetaldehyde + NAD+ + H2O <=> 5-Hydroxyindoleacetate + H+ + NADH (R04903, EC 1.2.1.3). Catalysed by aldehyde dehydrogenase (NAD+): RC74_03325, RC74_09040.
